A KEGG organism pathway
Organism: Marivivens sp. JLT3646 (Prokaryotes > Bacteria > Alphaproteobacteria > Marivivens)
Projected from a reference pathway through KEGG orthologs, so not all of it need apply to this organism.

## Reaction sequence 1
(1) L-Aspartate => 4-Phospho-L-aspartate. ATP + L-Aspartate <=> ADP + 4-Phospho-L-aspartate (R00480, EC 2.7.2.4). Catalysed by aspartate kinase: BSK21_11720.
(2) 4-Phospho-L-aspartate => L-Aspartate 4-semialdehyde. L-Aspartate 4-semialdehyde + Orthophosphate + NADP+ <=> 4-Phospho-L-aspartate + NADPH + H+ (R02291, EC 1.2.1.11). Catalysed by aspartate-semialdehyde dehydrogenase: BSK21_08645, BSK21_13000.
(3) L-Aspartate 4-semialdehyde => (2S,4S)-4-Hydroxy-2,3,4,5-tetrahydrodipicolinate. L-Aspartate 4-semialdehyde + Pyruvate <=> (2S,4S)-4-Hydroxy-2,3,4,5-tetrahydrodipicolinate + H2O (R10147, EC 4.3.3.7). Catalysed by 4-hydroxy-tetrahydrodipicolinate synthase: BSK21_00235.
(4) (2S,4S)-4-Hydroxy-2,3,4,5-tetrahydrodipicolinate => 2,3,4,5-Tetrahydrodipicolinate. 2,3,4,5-Tetrahydrodipicolinate + NAD+ + H2O <=> (2S,4S)-4-Hydroxy-2,3,4,5-tetrahydrodipicolinate + NADH + H+ (R04198, EC 1.17.1.8). Catalysed by 4-hydroxy-tetrahydrodipicolinate reductase: BSK21_00105. Alternatively: 2,3,4,5-Tetrahydrodipicolinate + NADP+ + H2O <=> (2S,4S)-4-Hydroxy-2,3,4,5-tetrahydrodipicolinate + NADPH + H+ (R04199, EC 1.17.1.8). Catalysed by 4-hydroxy-tetrahydrodipicolinate reductase: BSK21_00105.
(5) 2,3,4,5-Tetrahydrodipicolinate => N-Succinyl-2-L-amino-6-oxoheptanedioate. Succinyl-CoA + 2,3,4,5-Tetrahydrodipicolinate + H2O <=> CoA + N-Succinyl-2-L-amino-6-oxoheptanedioate (R04365, EC 2.3.1.117). Catalysed by 2,3,4,5-tetrahydropyridine-2,6-dicarboxylate N-succinyltransferase: BSK21_13105.
(6) N-Succinyl-2-L-amino-6-oxoheptanedioate <=> N-Succinyl-LL-2,6-diaminoheptanedioate. N-Succinyl-LL-2,6-diaminoheptanedioate + 2-Oxoglutarate <=> N-Succinyl-2-L-amino-6-oxoheptanedioate + L-Glutamate (R04475, EC 2.6.1.17). Catalysed by acetylornithine/N-succinyldiaminopimelate aminotransferase: BSK21_11980.
(7) N-Succinyl-LL-2,6-diaminoheptanedioate => LL-2,6-Diaminoheptanedioate. N-Succinyl-LL-2,6-diaminoheptanedioate + H2O <=> Succinate + LL-2,6-Diaminoheptanedioate (R02734, EC 3.5.1.18). Catalysed by succinyl-diaminopimelate desuccinylase: BSK21_13085.
(8) LL-2,6-Diaminoheptanedioate <=> meso-2,6-Diaminoheptanedioate (R02735, EC 5.1.1.7). Catalysed by diaminopimelate epimerase: BSK21_13560.
(9) meso-2,6-Diaminoheptanedioate => L-Lysine. meso-2,6-Diaminoheptanedioate <=> L-Lysine + CO2 (R00451, EC 4.1.1.20). Catalysed by diaminopimelate decarboxylase: BSK21_01990.

## Further reactions
- N6-(L-1,3-Dicarboxypropyl)-L-lysine <=> L-Lysine. N6-(L-1,3-Dicarboxypropyl)-L-lysine + NAD+ + H2O <=> L-Lysine + 2-Oxoglutarate + NADH + H+ (R00715, EC 1.5.1.7). Catalysed by saccharopine dehydrogenase (NAD+, L-lysine forming): BSK21_12700.
- meso-2,6-Diaminoheptanedioate => UDP-N-acetylmuramoyl-L-alanyl-gamma-D-glutamyl-meso-2,6-diaminopimelate. ATP + UDP-N-acetylmuramoyl-L-alanyl-D-glutamate + meso-2,6-Diaminoheptanedioate <=> ADP + Orthophosphate + UDP-N-acetylmuramoyl-L-alanyl-gamma-D-glutamyl-meso-2,6-diaminopimelate (R02788, EC 6.3.2.13). Catalysed by UDP-N-acetylmuramoyl-L-alanyl-D-glutamate--2,6-diaminopimelate ligase: BSK21_04250.
- UDP-N-acetylmuramoyl-L-alanyl-gamma-D-glutamyl-meso-2,6-diaminopimelate => UDP-N-acetylmuramoyl-L-alanyl-D-glutamyl-6-carboxy-L-lysyl-D-alanyl-D-alanine. ATP + UDP-N-acetylmuramoyl-L-alanyl-gamma-D-glutamyl-meso-2,6-diaminopimelate + D-Alanyl-D-alanine <=> ADP + Orthophosphate + UDP-N-acetylmuramoyl-L-alanyl-D-glutamyl-6-carboxy-L-lysyl-D-alanyl-D-alanine (R04617, EC 6.3.2.10). Catalysed by UDP-N-acetylmuramoyl-tripeptide--D-alanyl-D-alanine ligase: BSK21_04255.
- L-Homoserine <=> L-Aspartate 4-semialdehyde. L-Homoserine + NAD+ <=> L-Aspartate 4-semialdehyde + NADH + H+ (R01773, EC 1.1.1.3). Catalysed by homoserine dehydrogenase: BSK21_10085.
- L-Homoserine <=> L-Aspartate 4-semialdehyde. L-Homoserine + NADP+ <=> L-Aspartate 4-semialdehyde + NADPH + H+ (R01775, EC 1.1.1.3). Catalysed by homoserine dehydrogenase: BSK21_10085.

Name of this pathway: Lysine biosynthesis - Marivivens sp. JLT3646
KEGG pathway don00300
Class: Metabolism > Amino acid metabolism

## Modules complete in this genome
- Lysine biosynthesis, succinyl-DAP pathway, aspartate => lysine (M00016)
